Glycosylphosphatidylinositol-anchor biosynthesis in Hyphopichia burtonii NRRL Y-1933

Class: Glycolipid biosynthesis. Proteins placed by automatic annotation (unreviewed entries).

Other members. Genes: HYPBUDRAFT_154192 (A0A1E4RCB1), HYPBUDRAFT_154101 (A0A1E4RDF5), HYPBUDRAFT_142010 (A0A1E4RFE4), HYPBUDRAFT_112781 (A0A1E4RFH7), HYPBUDRAFT_242207 (A0A1E4RH88), HYPBUDRAFT_6589 (A0A1E4RJA4), HYPBUDRAFT_92910 (A0A1E4RJQ2), HYPBUDRAFT_106842 (A0A1E4RJZ0), HYPBUDRAFT_156650 (A0A1E4RLE6), HYPBUDRAFT_147171 (A0A1E4RMW3), HYPBUDRAFT_10562 (A0A1E4RPK7), HYPBUDRAFT_3950 (A0A1E4RRV9), HYPBUDRAFT_3892 (A0A1E4RSB6), HYPBUDRAFT_103318 (A0A1E4RSG5), HYPBUDRAFT_103467 (A0A1E4RSN7)
